263819.5 (emmamglass/ProbioticsAndWomensHealth): Folate biosynthesis
Organism: Yersinia aleksiciae
17 reactions and 18 genes.
The model file names no subsystems; reactions are grouped by the subsystem or pathway that their identifiers have in BiGG, VMH, KEGG or MetaCyc, so a group may be only a fragment of its pathway.
Identifiers like yak:ACZ76_02120 are KEGG genes, often of other species, which seem to stand in for this genome's matching genes.

- H2O + GTP -> Formamidopyrimidine nucleoside triphosphate + H+ in the cytosol. Gtp 8,9-Hydrolase (EC 3.5.4.16), encoded by yak:ACZ76_02120 or euu:ADJ67_04210.
- H2O + Formamidopyrimidine nucleoside triphosphate <-> 2,5-Diaminopyrimidine nucleoside triphosphate + Formate + H+ in the cytosol. Formamidopyrimidine Nucleoside Triphosphate Amidohydrolase (EC 3.5.4.16), encoded by yak:ACZ76_02120 or euu:ADJ67_04210.
- 2,5-Diaminopyrimidine nucleoside triphosphate <-> 2,5-Diamino-6-(5'-triphosphoryl-3',4'-trihydroxy-2'-oxopentyl)- amino-4-oxopyrimidine in the cytosol. 2,5-Diaminopyrimidine Nucleoside Triphosphate Mutase (EC 3.5.4.16), encoded by yak:ACZ76_02120 or euu:ADJ67_04210.
- 2,5-Diamino-6-(5'-triphosphoryl-3',4'-trihydroxy-2'-oxopentyl)- amino-4-oxopyrimidine -> 7,8-Dihydroneopterin 3'-triphosphate + H2O in the cytosol. 2-Amino-4-Hydroxy-6-(Erythro-1,2,3-Trihydroxypropyl) Dihydropteridine Triphosphate Hydrolase (EC 3.5.4.16), encoded by yak:ACZ76_02120 or euu:ADJ67_04210.
- 7,8-Dihydroneopterin 3'-triphosphate <-> 6-Pyruvoyltetrahydropterin + Triphosphate in the cytosol. 2-Amino-4-Hydroxy-6-(Erythro-1,2,3-Trihydroxypropyl) Dihydropteridine Triphosphate Lyase (EC 4.2.3.12), encoded by yak:ACZ76_12870.
- H2O + 7,8-Dihydroneopterin 3'-triphosphate <-> 2-amino-4-oxo-3,4,5,6,7,8-hexahydropteridine-6-carboxylate + H+ + Acetaldehyde + Triphosphate in the cytosol. 7,8-Dihydroneopterin 3'-Triphosphate Acetaldehyde-Lyase (6-Carboxy-5,6,7,8-Tetrahydropterin And Triphosphate-Forming) (EC 4.1.2.50), encoded by yak:ACZ76_12870.
- H2O + 7,8-Dihydroneopterin 3'-triphosphate -> Dihydroneopterin phosphate + PPi + H+ in the cytosol. Dihydroneopterin triphosphate pyrophosphatase (EC 3.6.1.-, 3.6.1.67), encoded by ymo:HRD69_16605.
- 3 H2O + 7,8-Dihydroneopterin 3'-triphosphate -> 3 Phosphate + 2 H+ + Dihydroneopterin in the cytosol. 2-Amino-4-Hydroxy-6-(Erythro-1,2,3-Trihydroxypropyl) Dihydropteridine Triphosphate Phosphohydrolase (Alkaline Optimum) (EC 3.1.3.1), encoded by yma:DA391_11405.
- Dihydroneopterin <-> Glycolaldehyde + 6-hydroxymethyl dihydropterin in the cytosol. Dihydroneopterin Aldolase (EC 4.1.2.25), encoded by yak:ACZ76_06290.
- ATP + 6-hydroxymethyl dihydropterin <-> 2-Amino-4-hydroxy-6-hydroxymethyl-7-8-dihydropteridinediphosphate + AMP + 2 H+ in the cytosol. 2-amino-4-hydroxy-6-hydroxymethyldihydropteridine diphosphokinase (EC 2.7.6.3), encoded by yak:ACZ76_12725.
- ABEE + 2-Amino-4-hydroxy-6-hydroxymethyl-7-8-dihydropteridinediphosphate -> Dihydropteroate + PPi in the cytosol. (2-amino-4-hydroxy-7,8-dihydropteridin-6-yl)methyl-diphosphate:4-aminobenzoate 2-amino-4-hydroxydihydropteridine-6-methenyltransferase (EC 2.5.1.15), encoded by yak:ACZ76_11440.
- ABEE + 6-hydroxymethyl dihydropterin <-> H2O + Dihydropteroate in the cytosol. 2-Amino-4-hydroxy-6-hydroxymethyl-7,8-dihydropteridine:4- (EC 2.5.1.15), encoded by yak:ACZ76_11440.
- ATP + L-Glutamate + Dihydropteroate -> ADP + Phosphate + H+ + Dihydrofolate in the cytosol. 7,8-dihydrofolate synthetase (EC 6.3.2.12, 6.3.2.17), encoded by yak:ACZ76_02640.
- L-Glutamine + Chorismate <-> ADC + L-Glutamate in the cytosol. Aminodeoxychorismate Synthase (EC 2.6.1.85), encoded by hco:LOKO_02855 or yak:ACZ76_07930 or yak:ACZ76_00250 or rha:RHA1_ro06665.
- ADC -> Pyruvate + H+ + ABEE in the cytosol. Aminodeoxychorismate Lyase (EC 4.1.3.38), encoded by yak:ACZ76_17060.
- H2O + GTP -> 8-amino-2,12,12-trihydroxy-4,4a,5a,6,9,10,11,11a,12,12a-decahydro-[1,3,2]dioxaphosphinino[4',5':5,6]pyrano[3,2-g]pteridine 2-oxide + PPi + H+ in the cytosol. Molybdenum Cofactor Biosynthesis Protein 1 (EC 4.1.99.18), encoded by yak:ACZ76_02520 or put:PT7_2097 or mtuh:I917_06110.
- 2-amino-4-oxo-4,7-dihydro-3H-pyrrolo[2,3-d]pyrimidine-5-carboxylate + ATP + NH3 -> 7-Cyano-7-deazaguanine + H2O + ADP + Phosphate + H+ in the cytosol. 7-carboxy-7-carbaguanine:ammonia ligase (ADP-forming) (EC 6.3.4.20), encoded by yak:ACZ76_14040.